Peptidoglycan biosynthesis in Lactonifactor longoviformis DSM 17459

Class: Cell wall biogenesis. Proteins placed by automatic annotation (unreviewed entries).

Member: D-alanine--D-alanine ligase (EC 6.3.2.4). Genes: ddl (SAMN02745158_03839, A0A1M5BV44)
  2 D-alanine + ATP = D-alanyl-D-alanine + ADP + phosphate + H(+) [RHEA:11224]
Member: UDP-N-acetylmuramate dehydrogenase (EC 1.3.1.98). Genes: murB (SAMN02745158_00847, A0A1M4UCE2)
  UDP-N-acetyl-alpha-D-muramate + NADP(+) = UDP-N-acetyl-3-O-(1-carboxyvinyl)-alpha-D-glucosamine + NADPH + H(+) [RHEA:12248]
Member: glutamate racemase (EC 5.1.1.3). Genes: murI (SAMN02745158_03815, A0A1M5BTQ7)
  L-glutamate = D-glutamate [RHEA:12813]
Member: UDP-N-acetylmuramoyl-L-alanine--D-glutamate ligase (EC 6.3.2.9). Genes: murD (SAMN02745158_00149, A0A1M4SL08)
  UDP-N-acetyl-alpha-D-muramoyl-L-alanine + D-glutamate + ATP = UDP-N-acetyl-alpha-D-muramoyl-L-alanyl-D-glutamate + ADP + phosphate + H(+) [RHEA:16429]
Member: UDP-N-acetylglucosamine 1-carboxyvinyltransferase (EC 2.5.1.7). Genes: murA (SAMN02745158_00147, A0A1M4SKU1), murA (SAMN02745158_04351, A0A1M5CZC8)
  phosphoenolpyruvate + UDP-N-acetyl-alpha-D-glucosamine = UDP-N-acetyl-3-O-(1-carboxyvinyl)-alpha-D-glucosamine + phosphate [RHEA:18681]
Member: UDP-N-acetylmuramate--L-alanine ligase (EC 6.3.2.8). Genes: murC (SAMN02745158_03934, A0A1M5C2U7)
  UDP-N-acetyl-alpha-D-muramate + L-alanine + ATP = UDP-N-acetyl-alpha-D-muramoyl-L-alanine + ADP + phosphate + H(+) [RHEA:23372]
Member: UDP-N-acetylmuramoyl-L-alanyl-D-glutamate--2,6-diaminopimelate ligase (EC 6.3.2.13). Genes: murE (SAMN02745158_00169, A0A1M4SN15)
  UDP-N-acetyl-alpha-D-muramoyl-L-alanyl-D-glutamate + meso-2,6-diaminopimelate + ATP = UDP-N-acetyl-alpha-D-muramoyl-L-alanyl-gamma-D-glutamyl-meso-2,6-diaminopimelate + ADP + phosphate + H(+) [RHEA:23676]
Member: peptidoglycan glycosyltransferase (EC 2.4.99.28). Genes: SAMN02745158_03507 (A0A1M5B697), SAMN02745158_04175 (A0A1M5CJA3)
  [GlcNAc-(1->4)-Mur2Ac(oyl-L-Ala-gamma-D-Glu-L-Lys-D-Ala-D-Ala)](n)-di-trans,octa-cis-undecaprenyl diphosphate + beta-D-GlcNAc-(1->4)-Mur2Ac(oyl-L-Ala-gamma-D-Glu-L-Lys-D-Ala-D-Ala)-di-trans,octa-cis-undecaprenyl diphosphate = [GlcNAc-(1->4)-Mur2Ac(oyl-L-Ala-gamma-D-Glu-L-Lys-D-Ala-D-Ala)](n+1)-di-trans,octa-cis-undecaprenyl diphosphate + di-trans,octa-cis-undecaprenyl diphosphate + H(+) [RHEA:23708]
Member: UDP-N-acetylmuramoyl-tripeptide--D-alanyl-D-alanine ligase (EC 6.3.2.10). Genes: murF (SAMN02745158_03838, A0A1M5BUK7)
  D-alanyl-D-alanine + UDP-N-acetyl-alpha-D-muramoyl-L-alanyl-gamma-D-glutamyl-meso-2,6-diaminopimelate + ATP = UDP-N-acetyl-alpha-D-muramoyl-L-alanyl-gamma-D-glutamyl-meso-2,6-diaminopimeloyl-D-alanyl-D-alanine + ADP + phosphate + H(+) [RHEA:28374]
Member: phospho-N-acetylmuramoyl-pentapeptide-transferase (EC 2.7.8.13). Genes: mraY (SAMN02745158_00150, A0A1M4SKU2)
  UDP-N-acetyl-alpha-D-muramoyl-L-alanyl-gamma-D-glutamyl-meso-2,6-diaminopimeloyl-D-alanyl-D-alanine + di-trans,octa-cis-undecaprenyl phosphate = di-trans,octa-cis-undecaprenyl diphospho-N-acetyl-alpha-D-muramoyl-L-alanyl-D-glutamyl-meso-2,6-diaminopimeloyl-D-alanyl-D-alanine + UMP [RHEA:28386]
Member: undecaprenyldiphospho-muramoylpentapeptide beta-N-acetylglucosaminyltransferase (EC 2.4.1.227). Genes: murG (SAMN02745158_01640, A0A1M4WJ39)
  di-trans,octa-cis-undecaprenyl diphospho-N-acetyl-alpha-D-muramoyl-L-alanyl-D-glutamyl-meso-2,6-diaminopimeloyl-D-alanyl-D-alanine + UDP-N-acetyl-alpha-D-glucosamine = di-trans,octa-cis-undecaprenyl diphospho-[N-acetyl-alpha-D-glucosaminyl-(1->4)]-N-acetyl-alpha-D-muramoyl-L-alanyl-D-glutamyl-meso-2,6-diaminopimeloyl-D-alanyl-D-alanine + UDP + H(+) [RHEA:31227]
Other members. Genes: SAMN02745158_02022 (A0A1M4XLU0), SAMN02745158_03300 (A0A1M5AQ89), SAMN02745158_03840 (A0A1M5BVP1), SAMN02745158_04385 (A0A1M5D2E1), SAMN02745158_04392 (A0A1M5D2L9)
